2341080.3 (emmamglass/ProbioticsAndWomensHealth): Phenylalanine, tyrosine and tryptophan biosynthesis
Organism: Mycobacterium pseudokansasii
17 reactions and 23 genes.
The model file names no subsystems; reactions are grouped by the subsystem or pathway that their identifiers have in BiGG, VMH, KEGG or MetaCyc, so a group may be only a fragment of its pathway.
The model names genes by KEGG entries, such as mkn:MKAN_26455. These are probably homologs, not this organism's own genes.

reaction | equation | compartment | EC | gene rule | PMID
ATP:shikimate 3-phosphotransferase | Shikimate + ATP ⇌ 3-phosphoshikimate + ADP + H+ | cytosol | 2.7.1.71 | mkn:MKAN_26455 | -
3-Phosphoshikimate 1-Carboxyvinyltransferase | Phosphoenolpyruvate + 3-phosphoshikimate → 5-O--1-Carboxyvinyl-3-phosphoshikimate + Phosphate | cytosol | 2.5.1.19 | mkn:MKAN_21535 | -
Chorismate Synthase | 5-O--1-Carboxyvinyl-3-phosphoshikimate → Phosphate + Chorismate | cytosol | 4.2.3.5 | mkn:MKAN_26450 | -
ANS | L-Glutamine + Chorismate → Anthranilate + Pyruvate + L-Glutamate + H+ | cytosol | 4.1.3.27 | mkn:MKAN_27910 or sen:SACE_5354 | -
ANPRT | Anthranilate + PRPP → N-5-phosphoribosyl-anthranilate + PPi + H+ | cytosol | 2.4.2.18 | daa:AKL17_1428 or mcx:BN42_40107 | -
Chorismate Pyruvate-Lyase (Amino-Accepting; Anthranilate-Forming) | NH3 + Chorismate → H2O + Pyruvate + H+ + Anthranilate | cytosol | 4.1.3.27 | mkn:MKAN_27910 or sen:SACE_5354 | -
Chorismate Mutase | Chorismate → Prephenate | cytosol | 5.4.99.5 | mkn:MKAN_09015 | -
Prephenate Dehydratase | Prephenate + H+ → H2O + CO2 + Phenylpyruvate | cytosol | 4.2.1.51, 4.2.1.91 | cun:Cul210932_2191 or mkn:MKAN_14330 or psea:WY02_02700 or rhz:RHPLAN_60260 or vag:N646_2165 | -
Prephenate Dehydrogenase | NAD + Prephenate → NADH + CO2 + p-hydroxyphenylpyruvate | cytosol | 1.3.1.12 | mkn:MKAN_13840 | -
L-Arogenate hydro-lyase (decarboxylating) | Pretyrosine + H+ → H2O + CO2 + L-Phenylalanine | cytosol | 4.2.1.51, 4.2.1.91 | cun:Cul210932_2191 or mkn:MKAN_14330 or psea:WY02_02700 or rhz:RHPLAN_60260 or vag:N646_2165 | -
Shikimate 5-Dehydrogenase | NADP + Shikimate ⇌ 3-Dehydroshikimate + NADPH + H+ | cytosol | 1.1.1.25, 1.1.1.282 | mkn:MKAN_26430 or ptp:RCA23_c30470 | -
3-DEHYDROQUINATE-DEHYDRATASE-RXN | 5-Dehydroquinate ⇌ H2O + 3-Dehydroshikimate | cytosol | 4.2.1.10 | mkn:MKAN_26465 | -
1-(2-Carboxyphenylamino)-1-deoxy-D-ribulose-5-phosphate | 1-(2-carboxyphenylamino)-1-deoxyribulose 5-phosphate + H+ → H2O + CO2 + Indoleglycerol phosphate | cytosol | 4.1.1.48 | mkn:MKAN_27920 | -
(1S,2R)-1-C-(Indol-3-Yl)Glycerol 3-Phosphate D-Glyceraldehyde-3-Phosphate-Lyase | Indoleglycerol phosphate ⇌ Glyceraldehyde3-phosphate + indol | cytosol | 4.1.2.8, 4.2.1.20 | mkn:MKAN_27930 or mkn:MKAN_27925 | -
L-Serine hydro-lyase (adding indoleglycerol-phosphate) | L-Serine + indol → L-Tryptophan + H2O | cytosol | 4.2.1.122, 4.2.1.20 | mkn:MKAN_27930 or mkn:MKAN_27925 | -
Dahpsyn-Rxn.N | H2O + Phosphoenolpyruvate + D-Erythrose4-phosphate → Phosphate + DAHP | cytosol | 2.5.1.54, 4.1.2.15 | mkn:MKAN_02785 or sacg:FDZ84_20980 | -
3-Dehydroquinate-Synthase-Rxn.D | DAHP → 5-Dehydroquinate + Phosphate | cytosol | 4.2.3.4 | mkn:MKAN_26460 | -